Transport, extracellular in Cutibacterium acnes ERR2221340
Subsystem of AGORA2 Cutibacterium acnes ERR2221340, a genome-scale metabolic model of Cutibacterium acnes ERR2221340, version 2.01. It holds 129 reactions and 98 genes.

reaction | equation | compartment | EC | gene rule | PMID
26DAPt2r: meso-2,6-Diaminoheptanedioate transport via proton symport, reversible | meso-2,6-Diaminoheptanedioate [extracellular space] + proton [extracellular space] <=> meso-2,6-Diaminoheptanedioate [cytosol] + proton [cytosol] | several | - | - | -
ACGApts: N-Acetyl-D-glucosamine transport via PEP:Pyr PTS | N-acetyl-D-glucosamine [extracellular space] + Phosphoenolpyruvate [cytosol] => N-acetyl-D-glucosamine 6-phosphate(2-) [cytosol] + Pyruvate [cytosol] | several | 2.7.1.69 | (ERR2221340.contigs.RAST.CDS.489 or ERR2221340.contigs.RAST.CDS.1437) and unknown gene and (ERR2221340.contigs.RAST.CDS.1437 or ERR2221340.contigs.RAST.CDS.489) and ERR2221340.contigs.RAST.CDS.1490 | -
ACTNdiff: R acetoin diffusion | (R)-Acetoin [extracellular space] <=> (R)-Acetoin [cytosol] | several | - | - | -
ACtr: acetate transporter | Acetate [extracellular space] <=> Acetate [cytosol] | several | - | - | -
ADOCBLabc: Adenosylcobalamin transport via ABC system | Adenosylcobalamin [extracellular space] + ATP [cytosol] + Water [cytosol] => Adenosylcobalamin [cytosol] + ADP [cytosol] + proton [cytosol] + hydrogenphosphate [cytosol] | several | - | ERR2221340.contigs.RAST.CDS.1231 and ERR2221340.contigs.RAST.CDS.1232 and unknown gene | -
ALAASPabc: L-alanyl-L-aspartate transport via ABC system | L-alanyl-L-aspartate [extracellular space] + ATP [cytosol] + Water [cytosol] => ADP [cytosol] + L-alanyl-L-aspartate [cytosol] + proton [cytosol] + hydrogenphosphate [cytosol] | several | - | ERR2221340.contigs.RAST.CDS.862 or (ERR2221340.contigs.RAST.CDS.863 or ERR2221340.contigs.RAST.CDS.1851) or ERR2221340.contigs.RAST.CDS.188 or ERR2221340.contigs.RAST.CDS.866 | -
ALAGLNabc: L-alanyl-L-glutamine transport via ABC system | L-alanyl-L-glutamine [extracellular space] + ATP [cytosol] + Water [cytosol] => ADP [cytosol] + L-alanyl-L-glutamine [cytosol] + proton [cytosol] + hydrogenphosphate [cytosol] | several | - | ERR2221340.contigs.RAST.CDS.862 or (ERR2221340.contigs.RAST.CDS.1851 or ERR2221340.contigs.RAST.CDS.863) or ERR2221340.contigs.RAST.CDS.188 or ERR2221340.contigs.RAST.CDS.866 | -
ALAGLUabc: L-alanyl-L-glutamate transport via ABC system | L-alanyl-L-glutamate [extracellular space] + ATP [cytosol] + Water [cytosol] => ADP [cytosol] + L-alanyl-L-glutamate [cytosol] + proton [cytosol] + hydrogenphosphate [cytosol] | several | - | ERR2221340.contigs.RAST.CDS.862 or (ERR2221340.contigs.RAST.CDS.863 or ERR2221340.contigs.RAST.CDS.1851) or ERR2221340.contigs.RAST.CDS.188 or ERR2221340.contigs.RAST.CDS.866 | -
ALAGLYabc: L-alanylglycine transport via ABC system | L-alanylglycine [extracellular space] + ATP [cytosol] + Water [cytosol] => ADP [cytosol] + L-alanylglycine [cytosol] + proton [cytosol] + hydrogenphosphate [cytosol] | several | - | ERR2221340.contigs.RAST.CDS.862 or (ERR2221340.contigs.RAST.CDS.863 or ERR2221340.contigs.RAST.CDS.1851) or ERR2221340.contigs.RAST.CDS.188 or ERR2221340.contigs.RAST.CDS.866 | -
ALAHISabc: L-alanyl-L-histidine transport via ABC system | L-alanyl-L-histidine [extracellular space] + ATP [cytosol] + Water [cytosol] => ADP [cytosol] + L-alanyl-L-histidine [cytosol] + proton [cytosol] + hydrogenphosphate [cytosol] | several | - | ERR2221340.contigs.RAST.CDS.862 or (ERR2221340.contigs.RAST.CDS.1851 or ERR2221340.contigs.RAST.CDS.863) or ERR2221340.contigs.RAST.CDS.188 or ERR2221340.contigs.RAST.CDS.866 | -
ALALEUabc: L-alanyl-L-leucine transport via ABC system | L-alanyl-L-leucine [extracellular space] + ATP [cytosol] + Water [cytosol] => ADP [cytosol] + L-alanyl-L-leucine [cytosol] + proton [cytosol] + hydrogenphosphate [cytosol] | several | - | ERR2221340.contigs.RAST.CDS.862 or (ERR2221340.contigs.RAST.CDS.863 or ERR2221340.contigs.RAST.CDS.1851) or ERR2221340.contigs.RAST.CDS.188 or ERR2221340.contigs.RAST.CDS.866 | -
ALATHRabc: L-alanyl-L-threonine transport via ABC system | L-alanyl-L-threonine [extracellular space] + ATP [cytosol] + Water [cytosol] => ADP [cytosol] + L-alanyl-L-threonine [cytosol] + proton [cytosol] + hydrogenphosphate [cytosol] | several | - | ERR2221340.contigs.RAST.CDS.862 or (ERR2221340.contigs.RAST.CDS.863 or ERR2221340.contigs.RAST.CDS.1851) or ERR2221340.contigs.RAST.CDS.188 or ERR2221340.contigs.RAST.CDS.866 | -
ALAt2r: L-Alanine Reversible Transport via Proton Symport | L-alanine [extracellular space] + proton [extracellular space] <=> L-alanine [cytosol] + proton [cytosol] | several | - | ERR2221340.contigs.RAST.CDS.139 | -
ALLTNt2r: Allatoin transport in via proton symport | Allantoin [extracellular space] + proton [extracellular space] <=> Allantoin [cytosol] + proton [cytosol] | several | - | ERR2221340.contigs.RAST.CDS.805 or ERR2221340.contigs.RAST.CDS.549 | -
ARBTpts: arbutin transport via PEP:Pyr PTS | Arbutin [extracellular space] + Phosphoenolpyruvate [cytosol] => Arbutin 6-phosphate [cytosol] + Pyruvate [cytosol] | several | - | ERR2221340.contigs.RAST.CDS.2018 and ERR2221340.contigs.RAST.CDS.1490 and ERR2221340.contigs.RAST.CDS.2018 and unknown gene and ERR2221340.contigs.RAST.CDS.2018 | -
ARB_Dabc: L-arabinose transport via ABC system | D-Arabinose [extracellular space] + ATP [cytosol] + Water [cytosol] => ADP [cytosol] + D-Arabinose [cytosol] + proton [cytosol] + hydrogenphosphate [cytosol] | several | - | - | -
BTNabc: Biotin transport via ABC system | ATP [cytosol] + Biotin [extracellular space] + Water [cytosol] => ADP [cytosol] + Biotin [cytosol] + proton [cytosol] + hydrogenphosphate [cytosol] | several | - | ERR2221340.contigs.RAST.CDS.1709 | -
CAt4i: Calcium transport via proton antiport, irreversible | calcium(2+) [extracellular space] + proton [cytosol] => calcium(2+) [cytosol] + proton [extracellular space] | several | - | - | -
CBL1abc: Cob(1)alamin transport via ABC system | ATP [cytosol] + Cob(I)alamin [extracellular space] + Water [cytosol] => ADP [cytosol] + Cob(I)alamin [cytosol] + proton [cytosol] + hydrogenphosphate [cytosol] | several | 3.6.3.33 | ERR2221340.contigs.RAST.CDS.1231 and unknown genes and ERR2221340.contigs.RAST.CDS.1232 | -
CBL2abc: Cob(II)alamin transport via ABC system | ATP [cytosol] + Cob(II)alamin [extracellular space] + Water [cytosol] => ADP [cytosol] + Cob(II)alamin [cytosol] + proton [cytosol] + hydrogenphosphate [cytosol] | several | - | ERR2221340.contigs.RAST.CDS.1232 and unknown gene and ERR2221340.contigs.RAST.CDS.1231 | -
CD2abc1: cadmium transport out via ABC system | ATP [cytosol] + Cadmium [cytosol] + Water [cytosol] => ADP [cytosol] + Cadmium [extracellular space] + proton [cytosol] + hydrogenphosphate [cytosol] | several | 3.6.3.3, 3.6.3.46 | ERR2221340.contigs.RAST.CDS.769 or ERR2221340.contigs.RAST.CDS.470 | -
CD2t6r: cadmium transport out via antiport, reversible | Cadmium [cytosol] + proton [extracellular space] + potassium [extracellular space] <=> Cadmium [extracellular space] + proton [cytosol] + potassium [cytosol] | several | - | ERR2221340.contigs.RAST.CDS.1898 | -
Kt1r: potassium transport via uniport reversible (facilitated diffusion) | potassium [extracellular space] <=> potassium [cytosol] | several | - | - | -
Kt3: potassium proton antiporter irreversible | proton [extracellular space] + potassium [cytosol] => proton [cytosol] + potassium [extracellular space] | several | - | ERR2221340.contigs.RAST.CDS.2073 or ERR2221340.contigs.RAST.CDS.2072 | -
HKt: H+/K+ Gastric/Non-Gastric P-ATPase And ABC ATPase | ATP [cytosol] + Water [cytosol] + potassium [extracellular space] => ADP [cytosol] + proton [extracellular space] + potassium [cytosol] + hydrogenphosphate [cytosol] | several | 3.6.3.10, 3.6.3.12 | ERR2221340.contigs.RAST.CDS.1244 or ERR2221340.contigs.RAST.CDS.1243 or ERR2221340.contigs.RAST.CDS.1245 | -
ZN2t4: Zinc transport out via antiport | proton [extracellular space] + potassium [extracellular space] + Zinc [cytosol] <=> proton [cytosol] + potassium [cytosol] + Zinc [extracellular space] | several | - | ERR2221340.contigs.RAST.CDS.1898 | -
ZNabc: zinc transport via ABC system | ATP [cytosol] + Water [cytosol] + Zinc [extracellular space] => ADP [cytosol] + proton [cytosol] + hydrogenphosphate [cytosol] + Zinc [cytosol] | several | 3.6.3.5 | (ERR2221340.contigs.RAST.CDS.552 or ERR2221340.contigs.RAST.CDS.141 or ERR2221340.contigs.RAST.CDS.556) and (ERR2221340.contigs.RAST.CDS.143 or ERR2221340.contigs.RAST.CDS.551) and ERR2221340.contigs.RAST.CDS.553 | -
CELBpts: cellobiose transport via PEPPyr PTS | cellobiose [extracellular space] + Phosphoenolpyruvate [cytosol] => 6-Phospho-beta-D-glucosyl-(1,4)-D-glucose [cytosol] + Pyruvate [cytosol] | several | - | ERR2221340.contigs.RAST.CDS.1980 and ERR2221340.contigs.RAST.CDS.1979 | -
CGLYabc: L-cysteinylglycine transport via ABC system | ATP [cytosol] + L-cysteinylglycine [extracellular space] + Water [cytosol] => ADP [cytosol] + L-cysteinylglycine [cytosol] + proton [cytosol] + hydrogenphosphate [cytosol] | several | - | ERR2221340.contigs.RAST.CDS.862 or (ERR2221340.contigs.RAST.CDS.1851 or ERR2221340.contigs.RAST.CDS.863) or ERR2221340.contigs.RAST.CDS.188 or ERR2221340.contigs.RAST.CDS.866 | -
CO2t: CO2 Transporter via Diffusion | Carbon dioxide [extracellular space] <=> Carbon dioxide [cytosol] | several | - | - | -
COBALTt5: cobalt transport in/out via permease (no H+) | Co2+ [cytosol] <=> Co2+ [extracellular space] | several | - | ERR2221340.contigs.RAST.CDS.80 | -
CSNt6: cytosine transport inout via proton symporter | cytosine [extracellular space] + proton [extracellular space] <=> cytosine [cytosol] + proton [cytosol] | several | - | ERR2221340.contigs.RAST.CDS.549 or ERR2221340.contigs.RAST.CDS.805 | -
CYSt2r: L-cysteine reversible transport via proton symport | L-cysteine [extracellular space] + proton [extracellular space] <=> L-cysteine [cytosol] + proton [cytosol] | several | - | - | -
DALAt2r: D-Alanine Transport via Proton Symport | D-alanine [extracellular space] + proton [extracellular space] <=> D-alanine [cytosol] + proton [cytosol] | several | - | (ERR2221340.contigs.RAST.CDS.1045 or ERR2221340.contigs.RAST.CDS.737 or ERR2221340.contigs.RAST.CDS.2 or ERR2221340.contigs.RAST.CDS.1044) or ERR2221340.contigs.RAST.CDS.139 or (unknown gene and (ERR2221340.contigs.RAST.CDS.1045 or ERR2221340.contigs.RAST.CDS.2 or ERR2221340.contigs.RAST.CDS.1044 or ERR2221340.contigs.RAST.CDS.737)) | -
DRIBabc: Deoxyribose transport via ABC system | ATP [cytosol] + 2-deoxy-D-ribose [extracellular space] + Water [cytosol] => ADP [cytosol] + 2-deoxy-D-ribose [cytosol] + proton [cytosol] + hydrogenphosphate [cytosol] | several | - | ERR2221340.contigs.RAST.CDS.1134 and ERR2221340.contigs.RAST.CDS.1138 and ERR2221340.contigs.RAST.CDS.1135 and ERR2221340.contigs.RAST.CDS.1136 | -
DSERt2r: d_Serine transport via proton symport | proton [extracellular space] + D-serine [extracellular space] <=> proton [cytosol] + D-serine [cytosol] | several | - | ERR2221340.contigs.RAST.CDS.1045 or ERR2221340.contigs.RAST.CDS.1044 or ERR2221340.contigs.RAST.CDS.2 or ERR2221340.contigs.RAST.CDS.737 | -
D_LACt2: D-Lactate Transport via Proton Symport | proton [extracellular space] + D-lactate [extracellular space] <=> proton [cytosol] + D-lactate [cytosol] | several | - | - | -
FE2abc: iron (II) transport via ABC system | ATP [cytosol] + Fe2+ [extracellular space] + Water [cytosol] => ADP [cytosol] + Fe2+ [cytosol] + proton [cytosol] + hydrogenphosphate [cytosol] | several | - | ERR2221340.contigs.RAST.CDS.38 | -
FE3abc: iron (III) transport via ABC system | ATP [cytosol] + Fe3+ [extracellular space] + Water [cytosol] => ADP [cytosol] + Fe3+ [cytosol] + proton [cytosol] + hydrogenphosphate [cytosol] | several | 3.6.3.30 | - | -
FEDCabc: iron (III) dicitrate transport via ABC system | ATP [cytosol] + 2 Citrate [extracellular space] + Fe3+ [extracellular space] + Water [cytosol] => ADP [cytosol] + 2 Citrate [cytosol] + Fe3+ [cytosol] + proton [cytosol] + hydrogenphosphate [cytosol] | several | - | ERR2221340.contigs.RAST.CDS.344 or ERR2221340.contigs.RAST.CDS.509 | -
FOLt: Folate Transport via Proton Symport | Folate [extracellular space] + proton [extracellular space] <=> Folate [cytosol] + proton [cytosol] | several | - | - | -
FORt: formate transport via diffusion | Formate [extracellular space] <=> Formate [cytosol] | several | - | - | -
FRUpts: D-fructose transport via PEP:Pyr PTS | D-Fructose [extracellular space] + Phosphoenolpyruvate [cytosol] => D-Fructose 1-phosphate [cytosol] + Pyruvate [cytosol] | several | - | ERR2221340.contigs.RAST.CDS.1273 and ERR2221340.contigs.RAST.CDS.1490 and ERR2221340.contigs.RAST.CDS.1273 and (ERR2221340.contigs.RAST.CDS.778 or ERR2221340.contigs.RAST.CDS.1273) and unknown gene | -
GALTpts: Galactitol transport via PEP:Pyr PTS | galactitol [extracellular space] + Phosphoenolpyruvate [cytosol] => Galactitol 1-phosphate [cytosol] + Pyruvate [cytosol] | several | - | (ERR2221340.contigs.RAST.CDS.1140 or ERR2221340.contigs.RAST.CDS.1502) and (ERR2221340.contigs.RAST.CDS.1503 or ERR2221340.contigs.RAST.CDS.1494) and unknown gene and ERR2221340.contigs.RAST.CDS.1141 and ERR2221340.contigs.RAST.CDS.1490 | -
GALabc: D-galactose transport via ABC system | ATP [cytosol] + D-Galactose [extracellular space] + Water [cytosol] => ADP [cytosol] + D-Galactose [cytosol] + proton [cytosol] + hydrogenphosphate [cytosol] | several | 3.6.3.17 | - | -
GALt2_2: D-Galactose Transport via Proton Symport | D-Galactose [extracellular space] + 2 proton [extracellular space] <=> D-Galactose [cytosol] + 2 proton [cytosol] | several | - | ERR2221340.contigs.RAST.CDS.1911 | -
GAMpts: D-glucosamine transport via PEP:Pyr PTS | D-Glucosamine [extracellular space] + Phosphoenolpyruvate [cytosol] => D-Glucosamine 6-phosphate [cytosol] + Pyruvate [cytosol] | several | - | unknown gene and ERR2221340.contigs.RAST.CDS.1490 | -
GCALDt: Glycoaldehydye reversible transport | glycolaldehyde [extracellular space] <=> glycolaldehyde [cytosol] | several | - | - | -
GLCpts: D-glucose transport via PEP:Pyr PTS | D-glucose [extracellular space] + Phosphoenolpyruvate [cytosol] => D-Glucose 6-phosphate [cytosol] + Pyruvate [cytosol] | several | - | unknown genes and ERR2221340.contigs.RAST.CDS.1436) or (ERR2221340.contigs.RAST.CDS.1490 and ERR2221340.contigs.RAST.CDS.1436 and unknown genes | -
GLCt2: D-glucose transport in via proton symport | D-glucose [extracellular space] + proton [extracellular space] => D-glucose [cytosol] + proton [cytosol] | several | - | ERR2221340.contigs.RAST.CDS.1911 | -
GLYASNabc: Glycyl-L-asparagine transport via ABC system | ATP [cytosol] + Glycyl-L-asparagine [extracellular space] + Water [cytosol] => ADP [cytosol] + Glycyl-L-asparagine [cytosol] + proton [cytosol] + hydrogenphosphate [cytosol] | several | - | ERR2221340.contigs.RAST.CDS.862 or (ERR2221340.contigs.RAST.CDS.863 or ERR2221340.contigs.RAST.CDS.1851) or ERR2221340.contigs.RAST.CDS.188 or ERR2221340.contigs.RAST.CDS.866 | -
GLYASPabc: Glycyl-L-aspartate transport via ABC system | ATP [cytosol] + Glycyl-L-aspartate [extracellular space] + Water [cytosol] => ADP [cytosol] + Glycyl-L-aspartate [cytosol] + proton [cytosol] + hydrogenphosphate [cytosol] | several | - | ERR2221340.contigs.RAST.CDS.862 or (ERR2221340.contigs.RAST.CDS.1851 or ERR2221340.contigs.RAST.CDS.863) or ERR2221340.contigs.RAST.CDS.188 or ERR2221340.contigs.RAST.CDS.866 | -
GLYBabc: Glycine betaine transport via ABC system | ATP [cytosol] + glycine betaine [extracellular space] + Water [cytosol] => ADP [cytosol] + glycine betaine [cytosol] + proton [cytosol] + hydrogenphosphate [cytosol] | several | - | (ERR2221340.contigs.RAST.CDS.1545 or ERR2221340.contigs.RAST.CDS.169) or ERR2221340.contigs.RAST.CDS.1542 or ERR2221340.contigs.RAST.CDS.1543 | -
GLYC3Pabc: sn-Glycerol 3-phosphate transport via ABC system | ATP [cytosol] + Glycerol 3-phosphate [extracellular space] + Water [cytosol] => ADP [cytosol] + Glycerol 3-phosphate [cytosol] + proton [cytosol] + hydrogenphosphate [cytosol] | several | 3.6.3.20 | ERR2221340.contigs.RAST.CDS.1530 | -
GLYCYSabc: Gly-Cys ABC transporter | ATP [cytosol] + Gly-Cys [extracellular space] + Water [cytosol] => ADP [cytosol] + Gly-Cys [cytosol] + proton [cytosol] + hydrogenphosphate [cytosol] | several | - | ERR2221340.contigs.RAST.CDS.862 or (ERR2221340.contigs.RAST.CDS.1851 or ERR2221340.contigs.RAST.CDS.863) or ERR2221340.contigs.RAST.CDS.188 or ERR2221340.contigs.RAST.CDS.866 | -
GLYCt: Glycerol Transport via Channel | Glycerol [cytosol] <=> Glycerol [extracellular space] | several | - | ERR2221340.contigs.RAST.CDS.1066 | -
GLYGLNabc: Glycyl-L-glutamine transport via ABC system | ATP [cytosol] + Glycyl-L-glutamine [extracellular space] + Water [cytosol] => ADP [cytosol] + Glycyl-L-glutamine [cytosol] + proton [cytosol] + hydrogenphosphate [cytosol] | several | - | ERR2221340.contigs.RAST.CDS.862 or (ERR2221340.contigs.RAST.CDS.863 or ERR2221340.contigs.RAST.CDS.1851) or ERR2221340.contigs.RAST.CDS.188 or ERR2221340.contigs.RAST.CDS.866 | -
GLYGLUabc: Glycyl-L-glutamate transport via ABC system | ATP [cytosol] + Glycyl-L-glutamate [extracellular space] + Water [cytosol] => ADP [cytosol] + Glycyl-L-glutamate [cytosol] + proton [cytosol] + hydrogenphosphate [cytosol] | several | - | ERR2221340.contigs.RAST.CDS.862 or (ERR2221340.contigs.RAST.CDS.863 or ERR2221340.contigs.RAST.CDS.1851) or ERR2221340.contigs.RAST.CDS.188 or ERR2221340.contigs.RAST.CDS.866 | -
GLYLEUPEPT1tc: Transport of Glycylleucine by the Apical Pept1 Amino Acid Transporters | Glycylleucine [extracellular space] + proton [extracellular space] => Glycylleucine [cytosol] + proton [cytosol] | several | - | ERR2221340.contigs.RAST.CDS.862 or (ERR2221340.contigs.RAST.CDS.863 or ERR2221340.contigs.RAST.CDS.1851) or ERR2221340.contigs.RAST.CDS.188 or ERR2221340.contigs.RAST.CDS.866 | -
GLYMETabc: Glycyl-L-methionine transport via ABC system | ATP [cytosol] + Glycyl-L-methionine [extracellular space] + Water [cytosol] => ADP [cytosol] + Glycyl-L-methionine [cytosol] + proton [cytosol] + hydrogenphosphate [cytosol] | several | - | ERR2221340.contigs.RAST.CDS.862 or (ERR2221340.contigs.RAST.CDS.1851 or ERR2221340.contigs.RAST.CDS.863) or ERR2221340.contigs.RAST.CDS.188 or ERR2221340.contigs.RAST.CDS.866 | -
GLYPHEabc: Glycyl-L-phenylalanine transport via ABC system | ATP [cytosol] + Glycylphenylalanine [extracellular space] + Water [cytosol] => ADP [cytosol] + Glycylphenylalanine [cytosol] + proton [cytosol] + hydrogenphosphate [cytosol] | several | - | ERR2221340.contigs.RAST.CDS.862 or (ERR2221340.contigs.RAST.CDS.863 or ERR2221340.contigs.RAST.CDS.1851) or ERR2221340.contigs.RAST.CDS.188 or ERR2221340.contigs.RAST.CDS.866 | -
GLYPROabc: Glycyl-L-proline transport via ABC system | ATP [cytosol] + Glycylproline [extracellular space] + Water [cytosol] => ADP [cytosol] + Glycylproline [cytosol] + proton [cytosol] + hydrogenphosphate [cytosol] | several | - | ERR2221340.contigs.RAST.CDS.862 or (ERR2221340.contigs.RAST.CDS.863 or ERR2221340.contigs.RAST.CDS.1851) or ERR2221340.contigs.RAST.CDS.188 or ERR2221340.contigs.RAST.CDS.866 | -
GLYTYRabc: Glycyl-L-tyrosine transport via ABC system | ATP [cytosol] + Glycyl-L-tyrosine [extracellular space] + Water [cytosol] => ADP [cytosol] + Glycyl-L-tyrosine [cytosol] + proton [cytosol] + hydrogenphosphate [cytosol] | several | - | ERR2221340.contigs.RAST.CDS.862 or (ERR2221340.contigs.RAST.CDS.863 or ERR2221340.contigs.RAST.CDS.1851) or ERR2221340.contigs.RAST.CDS.188 or ERR2221340.contigs.RAST.CDS.866 | -
GLYt2r: Glycine Reversible Transport via Proton Symport | Glycine [extracellular space] + proton [extracellular space] <=> Glycine [cytosol] + proton [cytosol] | several | - | ERR2221340.contigs.RAST.CDS.2 or ERR2221340.contigs.RAST.CDS.1044 or ERR2221340.contigs.RAST.CDS.737 or ERR2221340.contigs.RAST.CDS.1045 | -
H2Ot: H2O Transport via Diffusion | Water [extracellular space] <=> Water [cytosol] | several | - | - | -
HEMEti: Heme transport via ABC system | ATP [cytosol] + Water [cytosol] + Protoheme [extracellular space] => ADP [cytosol] + proton [cytosol] + Protoheme [cytosol] + hydrogenphosphate [cytosol] | several | 3.6.3.41 | - | -
HG2abc: Mercury (Hg+2) ABC transporter | ATP [cytosol] + Water [cytosol] + Hg2+ [cytosol] => ADP [cytosol] + proton [cytosol] + Hg2+ [extracellular space] + hydrogenphosphate [cytosol] | several | - | ERR2221340.contigs.RAST.CDS.470 or ERR2221340.contigs.RAST.CDS.769 | -
HYXNt: Hypoxanthine Transport | Hypoxanthine [extracellular space] <=> Hypoxanthine [cytosol] | several | - | ERR2221340.contigs.RAST.CDS.1628 | -
ILEt2r: L-isoleucine reversible transport via proton symport | proton [extracellular space] + L-isoleucine [extracellular space] <=> proton [cytosol] + L-isoleucine [cytosol] | several | - | ERR2221340.contigs.RAST.CDS.996 | -
INDOLEt2r: Indole transport via proton symport, reversible | proton [extracellular space] + Indole [extracellular space] <=> proton [cytosol] + Indole [cytosol] | several | - | - | -
INSTt2r: Transport of Inositol via Proton Symport | proton [extracellular space] + myo-inositol [extracellular space] <=> proton [cytosol] + myo-inositol [cytosol] | several | 2.6.1.42 | ERR2221340.contigs.RAST.CDS.1611 | -
LEUt2r: L-leucine reversible transport via proton symport | proton [extracellular space] + L-leucine [extracellular space] <=> proton [cytosol] + L-leucine [cytosol] | several | - | ERR2221340.contigs.RAST.CDS.996 | -
LYSt2r: L-lysine reversible transport via proton symport | proton [extracellular space] + L-lysine [extracellular space] <=> proton [cytosol] + L-lysine [cytosol] | several | - | ERR2221340.contigs.RAST.CDS.583 | -
L_LACt2r: L-Lactate Reversible Transport via Proton Symport | proton [extracellular space] + L-lactate [extracellular space] <=> proton [cytosol] + L-lactate [cytosol] | several | - | ERR2221340.contigs.RAST.CDS.1297 | -
MALTHXabc: maltohexaose transport via ABC system | ATP [cytosol] + Water [cytosol] + Maltohexaose [extracellular space] => ADP [cytosol] + proton [cytosol] + Maltohexaose [cytosol] + hydrogenphosphate [cytosol] | several | - | (ERR2221340.contigs.RAST.CDS.16 or ERR2221340.contigs.RAST.CDS.676) or (ERR2221340.contigs.RAST.CDS.677 or ERR2221340.contigs.RAST.CDS.1539 or ERR2221340.contigs.RAST.CDS.15) or (ERR2221340.contigs.RAST.CDS.17 or ERR2221340.contigs.RAST.CDS.675) | -
MALTTRabc: Maltotriose transport via ABC system | ATP [cytosol] + Water [cytosol] + maltotriose [extracellular space] => ADP [cytosol] + proton [cytosol] + maltotriose [cytosol] + hydrogenphosphate [cytosol] | several | 3.6.3 | (ERR2221340.contigs.RAST.CDS.675 or ERR2221340.contigs.RAST.CDS.17) and unknown gene and (ERR2221340.contigs.RAST.CDS.16 or ERR2221340.contigs.RAST.CDS.676) and (ERR2221340.contigs.RAST.CDS.1539 or ERR2221340.contigs.RAST.CDS.15 or ERR2221340.contigs.RAST.CDS.677) | -
MALTabc: maltose transport via ABC system | ATP [cytosol] + Water [cytosol] + Maltose [extracellular space] => ADP [cytosol] + proton [cytosol] + Maltose [cytosol] + hydrogenphosphate [cytosol] | several | 3.6.3.19 | (ERR2221340.contigs.RAST.CDS.17 or ERR2221340.contigs.RAST.CDS.675) and (ERR2221340.contigs.RAST.CDS.16 or ERR2221340.contigs.RAST.CDS.676) and (ERR2221340.contigs.RAST.CDS.1539 or ERR2221340.contigs.RAST.CDS.15 or ERR2221340.contigs.RAST.CDS.677) | -
MALTpts: maltose transport via PEP:Pyr PTS | Maltose [extracellular space] + Phosphoenolpyruvate [cytosol] => Maltose 6-phosphate [cytosol] + Pyruvate [cytosol] | several | - | unknown genes and ERR2221340.contigs.RAST.CDS.1490 | -
MANabc: mannose transport via ABC transporter | ATP [cytosol] + Water [cytosol] + D-Mannose [extracellular space] => ADP [cytosol] + proton [cytosol] + D-Mannose [cytosol] + hydrogenphosphate [cytosol] | several | - | - | -
MANpts: D-mannose transport via PEP:Pyr PTS | D-Mannose [extracellular space] + Phosphoenolpyruvate [cytosol] => D-Mannose 6-phosphate [cytosol] + Pyruvate [cytosol] | several | - | unknown gene and ERR2221340.contigs.RAST.CDS.777 and ERR2221340.contigs.RAST.CDS.1490 and ERR2221340.contigs.RAST.CDS.777 and ERR2221340.contigs.RAST.CDS.777 | -
METALAabc: L-methionyl-L-alanine transport via ABC system | ATP [cytosol] + Water [cytosol] + L-methionyl-L-alanine [extracellular space] => ADP [cytosol] + proton [cytosol] + L-methionyl-L-alanine [cytosol] + hydrogenphosphate [cytosol] | several | - | ERR2221340.contigs.RAST.CDS.862 or (ERR2221340.contigs.RAST.CDS.1851 or ERR2221340.contigs.RAST.CDS.863) or ERR2221340.contigs.RAST.CDS.188 or ERR2221340.contigs.RAST.CDS.866 | -
METDabc: D-methionine transport via ABC system | ATP [cytosol] + Water [cytosol] + D-Methionine [extracellular space] => ADP [cytosol] + proton [cytosol] + D-Methionine [cytosol] + hydrogenphosphate [cytosol] | several | - | unknown gene and ERR2221340.contigs.RAST.CDS.126 and ERR2221340.contigs.RAST.CDS.124 | -
METSOX1abc: L-methionine S-oxide transport via ABC system | ATP [cytosol] + Water [cytosol] + L-Methionine Sulfoxide [extracellular space] => ADP [cytosol] + proton [cytosol] + L-Methionine Sulfoxide [cytosol] + hydrogenphosphate [cytosol] | several | - | ERR2221340.contigs.RAST.CDS.126 and unknown gene and ERR2221340.contigs.RAST.CDS.124 | -
METSOX2abc: L-methionine R-oxide transport via ABC system | ATP [cytosol] + Water [cytosol] + L-methionine-R-sulfoxide [extracellular space] => ADP [cytosol] + proton [cytosol] + L-methionine-R-sulfoxide [cytosol] + hydrogenphosphate [cytosol] | several | - | ERR2221340.contigs.RAST.CDS.124 and ERR2221340.contigs.RAST.CDS.126 and unknown gene | -
METabc: L-methionine transport via ABC system | ATP [cytosol] + Water [cytosol] + L-methionine [extracellular space] => ADP [cytosol] + proton [cytosol] + L-methionine [cytosol] + hydrogenphosphate [cytosol] | several | - | ERR2221340.contigs.RAST.CDS.126 and unknown gene and ERR2221340.contigs.RAST.CDS.124 | -
MK7te: Menaquinone secretion (menaquinone 7) | Menaquinone 7 [extracellular space] => Menaquinone 7 [cytosol] | several | - | - | -
MNLpts: mannitol transport via PEP:Pyr PTS | D-Mannitol [extracellular space] + Phosphoenolpyruvate [cytosol] => D-Mannitol 1-phosphate [cytosol] + Pyruvate [cytosol] | several | - | ERR2221340.contigs.RAST.CDS.1490 and ERR2221340.contigs.RAST.CDS.2212 and unknown gene and ERR2221340.contigs.RAST.CDS.2212 and unknown gene | -
MNt2: manganese transport in via proton symport | proton [extracellular space] + Mn2+ [extracellular space] => proton [cytosol] + Mn2+ [cytosol] | several | - | ERR2221340.contigs.RAST.CDS.992 | -
NACt2r: Nicotinic acid transport by proton symport reversible | proton [cytosol] + Nicotinate [cytosol] <=> proton [extracellular space] + Nicotinate [extracellular space] | several | - | - | -
NAt3_1: Sodium Proton Antiporter (H:Na Is 1:1) | proton [extracellular space] + Sodium [cytosol] <=> proton [cytosol] + Sodium [extracellular space] | several | - | ERR2221340.contigs.RAST.CDS.1371 | -
NH4tb: Transport of Ammonium ion | Ammonium [extracellular space] <=> Ammonium [cytosol] | several | 3.2.1.18 | - | -
NMNP: NMN permease | NMN [extracellular space] => NMN [cytosol] | several | - | - | -
NO2t2r: nitrite transport in via proton symport, reversible | proton [extracellular space] + Nitrite [extracellular space] <=> proton [cytosol] + Nitrite [cytosol] | several | - | ERR2221340.contigs.RAST.CDS.1440 | -
NO3t2: nitrate transport in via proton symport | proton [extracellular space] + Nitrate [extracellular space] => proton [cytosol] + Nitrate [cytosol] | several | - | ERR2221340.contigs.RAST.CDS.1440 | -
O2t5i: O2 transport in via diffusion | O2 [extracellular space] => O2 [cytosol] | several | - | - | -
OCDCAt2: Octadecanoate transport via proton symport | proton [extracellular space] + octadecanoate (n-C18:0) [extracellular space] => proton [cytosol] + octadecanoate (n-C18:0) [cytosol] | several | - | - | -
PBt: Lead (Pb+2) ABC transporter | ATP [cytosol] + Water [cytosol] + Lead [cytosol] => ADP [cytosol] + proton [cytosol] + Lead [extracellular space] + hydrogenphosphate [cytosol] | several | - | ERR2221340.contigs.RAST.CDS.769 or ERR2221340.contigs.RAST.CDS.470 | -
PHEt2r: L-phenylalanine reversible transport via proton symport | proton [extracellular space] + L-phenylalanine [extracellular space] <=> proton [cytosol] + L-phenylalanine [cytosol] | several | - | unknown gene and (ERR2221340.contigs.RAST.CDS.986 or ERR2221340.contigs.RAST.CDS.2059) | -
PIabc: phosphate transport via ABC system | ATP [cytosol] + Water [cytosol] + hydrogenphosphate [extracellular space] => ADP [cytosol] + proton [cytosol] + 2 hydrogenphosphate [cytosol] | several | 3.6.3.27 | ERR2221340.contigs.RAST.CDS.1477 and ERR2221340.contigs.RAST.CDS.1478 and ERR2221340.contigs.RAST.CDS.1479 and ERR2221340.contigs.RAST.CDS.1480 | -
PIt6b: Transport of Orthophosphate | proton [extracellular space] + hydrogenphosphate [extracellular space] <=> proton [cytosol] + hydrogenphosphate [cytosol] | several | 3.2.1.18 | ERR2221340.contigs.RAST.CDS.976 | -
PNTOt4: Pantothenate sodium symporter | Sodium [extracellular space] + (R)-Pantothenate [extracellular space] => Sodium [cytosol] + (R)-Pantothenate [cytosol] | several | - | - | -
PPAt2r: Propionate transport via proton symport reversible | proton [cytosol] + Propionate [cytosol] <=> proton [extracellular space] + Propionate [extracellular space] | several | - | - | -
PPIt2e: Diphosphate export via proton symport | proton [cytosol] + Diphosphate [cytosol] => proton [extracellular space] + Diphosphate [extracellular space] | several | - | ERR2221340.contigs.RAST.CDS.976 | -
PROabc: L-proline transport via ABC system | ATP [cytosol] + Water [cytosol] + L-proline [extracellular space] => ADP [cytosol] + proton [cytosol] + hydrogenphosphate [cytosol] + L-proline [cytosol] | several | - | (ERR2221340.contigs.RAST.CDS.169 or ERR2221340.contigs.RAST.CDS.1545) or ERR2221340.contigs.RAST.CDS.1542 | -
PYDXNabc: Pyridoxine transport via ECF transporter | ATP [cytosol] + Water [cytosol] + Pyridoxine [extracellular space] => ADP [cytosol] + proton [cytosol] + hydrogenphosphate [cytosol] + Pyridoxine [cytosol] | several | - | - | -
RIBFLVt2r: riboflavin transport in via proton symport reversible | proton [extracellular space] + Riboflavin [extracellular space] <=> proton [cytosol] + Riboflavin [cytosol] | several | - | - | -
SALCpts: salicin transport via PEP:Pyr PTS | Phosphoenolpyruvate [cytosol] + Salicin [extracellular space] => Pyruvate [cytosol] + Salicin 6-phosphate [cytosol] | several | - | ERR2221340.contigs.RAST.CDS.2018 and ERR2221340.contigs.RAST.CDS.2018 and ERR2221340.contigs.RAST.CDS.1490 and unknown gene and ERR2221340.contigs.RAST.CDS.2018 | -
SBTpts: D sorbitol transport via PEPPyr PTS | Phosphoenolpyruvate [cytosol] + D-glucitol [extracellular space] => Pyruvate [cytosol] + D-Sorbitol 6-phosphate [cytosol] | several | - | ERR2221340.contigs.RAST.CDS.1490 and (ERR2221340.contigs.RAST.CDS.161 or ERR2221340.contigs.RAST.CDS.162) and ERR2221340.contigs.RAST.CDS.163 and (ERR2221340.contigs.RAST.CDS.1493 or ERR2221340.contigs.RAST.CDS.160) and unknown gene | -
SERt2r: L-serine reversible transport via proton symport | proton [extracellular space] + L-serine [extracellular space] <=> proton [cytosol] + L-serine [cytosol] | several | - | (ERR2221340.contigs.RAST.CDS.1045 or ERR2221340.contigs.RAST.CDS.737 or ERR2221340.contigs.RAST.CDS.2 or ERR2221340.contigs.RAST.CDS.1044) or (ERR2221340.contigs.RAST.CDS.1359 or ERR2221340.contigs.RAST.CDS.1360) | -
SO4t2: sulfate transport in via proton symport | proton [extracellular space] + sulfate [extracellular space] <=> proton [cytosol] + sulfate [cytosol] | several | - | - | -
SPMDabc: spermidine transport via ABC system | ATP [cytosol] + Water [cytosol] + Spermidine [extracellular space] => ADP [cytosol] + proton [cytosol] + hydrogenphosphate [cytosol] + Spermidine [cytosol] | several | 3.6.3.31 | - | -
SUCCt2r: succinate transport via proton symport | proton [extracellular space] + Succinate [extracellular space] <=> proton [cytosol] + Succinate [cytosol] | several | - | - | -
SUCpts: sucrose transport via PEP:Pyr PTS | Phosphoenolpyruvate [cytosol] + Sucrose [extracellular space] => Pyruvate [cytosol] + Sucrose 6-phosphate [cytosol] | several | 2.7.1.69 | unknown gene and ERR2221340.contigs.RAST.CDS.1490 and unknown genes | -
THMabc: thiamine transport via ABC system | ATP [cytosol] + Water [cytosol] + Thiamin [extracellular space] => ADP [cytosol] + proton [cytosol] + hydrogenphosphate [cytosol] + Thiamin [cytosol] | several | - | unknown gene and ERR2221340.contigs.RAST.CDS.1288 and ERR2221340.contigs.RAST.CDS.1288 | -
THMt3: Thiamine Transport in via Proton Antiport | proton [cytosol] + Thiamin [extracellular space] <=> proton [extracellular space] + Thiamin [cytosol] | several | - | ERR2221340.contigs.RAST.CDS.549 or ERR2221340.contigs.RAST.CDS.805 | -
TREpts: trehalose transport via PEP:Pyr PTS | Phosphoenolpyruvate [cytosol] + Trehalose [extracellular space] => Pyruvate [cytosol] + alpha,alpha-Trehalose 6-phosphate [cytosol] | several | 2.7.1.69 | unknown genes and ERR2221340.contigs.RAST.CDS.1490 | -
TRPt2r: L-tryptophan reversible transport via proton symport | proton [extracellular space] + L-tryptophan [extracellular space] <=> proton [cytosol] + L-tryptophan [cytosol] | several | - | ERR2221340.contigs.RAST.CDS.2059 or ERR2221340.contigs.RAST.CDS.986 | -
TTDCAt2: Tetradecanoate transport via proton symport | proton [extracellular space] + tetradecanoate (n-C14:0) [extracellular space] => proton [cytosol] + tetradecanoate (n-C14:0) [cytosol] | several | - | - | -
TYRt2r: L-tyrosine reversible transport via proton symport | proton [extracellular space] + L-tyrosine [extracellular space] <=> proton [cytosol] + L-tyrosine [cytosol] | several | - | ERR2221340.contigs.RAST.CDS.986 or ERR2221340.contigs.RAST.CDS.2059 | -
URAt2r: uracil transport in via proton symport reversible | proton [extracellular space] + uracil [extracellular space] <=> proton [cytosol] + uracil [cytosol] | several | - | (ERR2221340.contigs.RAST.CDS.549 or ERR2221340.contigs.RAST.CDS.805) or ERR2221340.contigs.RAST.CDS.1674 | -
VALt2r: L-valine reversible transport via proton symport | proton [extracellular space] + L-valine [extracellular space] <=> proton [cytosol] + L-valine [cytosol] | several | - | ERR2221340.contigs.RAST.CDS.996 | -
r1667: Y+Lat2 Utilized Transport | L-arginine [extracellular space] + Ornithine [cytosol] <=> L-arginine [cytosol] + Ornithine [extracellular space] | several | - | ERR2221340.contigs.RAST.CDS.592 or ERR2221340.contigs.RAST.CDS.1756 or ERR2221340.contigs.RAST.CDS.2115 | -
r2137: Major Facilitator(MFS) TCDB:2.A.1.14.6 | Chloride [extracellular space] <=> Chloride [cytosol] | several | - | ERR2221340.contigs.RAST.CDS.1201 or ERR2221340.contigs.RAST.CDS.757 | -
Cuabc: Copper transport via ABC system | ATP [cytosol] + Cu2+ [extracellular space] + Water [cytosol] => ADP [cytosol] + Cu2+ [cytosol] + proton [cytosol] + hydrogenphosphate [cytosol] | several | 3.6.3.4 | ERR2221340.contigs.RAST.CDS.470 or ERR2221340.contigs.RAST.CDS.769 | -
Cut1: Copper export via ATPase | ATP [cytosol] + Cu2+ [cytosol] + Water [cytosol] => ADP [cytosol] + Cu2+ [extracellular space] + proton [cytosol] + hydrogenphosphate [cytosol] | several | 3.6.3, 3.6.3.4 | ERR2221340.contigs.RAST.CDS.470 or ERR2221340.contigs.RAST.CDS.769 | -
MG2abc: magnesium transport via ABC system | ATP [cytosol] + Water [cytosol] + magnesium [extracellular space] => ADP [cytosol] + proton [cytosol] + magnesium [cytosol] + hydrogenphosphate [cytosol] | several | 3.6.3.2 | - | -
MGt5: magnesium transport in/out via permease (no H+) | magnesium [cytosol] <=> magnesium [extracellular space] | several | - | ERR2221340.contigs.RAST.CDS.80 | -
RIBABCte: D-ribose transport out via ABC system | ATP [cytosol] + Water [cytosol] + D-ribose [cytosol] => ADP [cytosol] + proton [cytosol] + hydrogenphosphate [cytosol] + D-ribose [extracellular space] | several | - | ERR2221340.contigs.RAST.CDS.1135 and ERR2221340.contigs.RAST.CDS.1138 and ERR2221340.contigs.RAST.CDS.1136 and ERR2221340.contigs.RAST.CDS.1134 | -
RIBabc: D-ribose transport via ABC system | ATP [cytosol] + Water [cytosol] + D-ribose [extracellular space] => ADP [cytosol] + proton [cytosol] + hydrogenphosphate [cytosol] + D-ribose [cytosol] | several | 3.6.3.17 | ERR2221340.contigs.RAST.CDS.1136 and ERR2221340.contigs.RAST.CDS.1138 and ERR2221340.contigs.RAST.CDS.1135 and ERR2221340.contigs.RAST.CDS.1134 | -

Genes: ERR2221340.contigs.RAST.CDS.489, ERR2221340.contigs.RAST.CDS.1437, ERR2221340.contigs.RAST.CDS.1490, ERR2221340.contigs.RAST.CDS.1231, ERR2221340.contigs.RAST.CDS.1232, ERR2221340.contigs.RAST.CDS.862, ERR2221340.contigs.RAST.CDS.863, ERR2221340.contigs.RAST.CDS.1851, ERR2221340.contigs.RAST.CDS.188, ERR2221340.contigs.RAST.CDS.866, ERR2221340.contigs.RAST.CDS.139, ERR2221340.contigs.RAST.CDS.805, ERR2221340.contigs.RAST.CDS.549, ERR2221340.contigs.RAST.CDS.2018, ERR2221340.contigs.RAST.CDS.1709, ERR2221340.contigs.RAST.CDS.769, ERR2221340.contigs.RAST.CDS.470, ERR2221340.contigs.RAST.CDS.1898, ERR2221340.contigs.RAST.CDS.1980, ERR2221340.contigs.RAST.CDS.1979, ERR2221340.contigs.RAST.CDS.80, ERR2221340.contigs.RAST.CDS.1045, ERR2221340.contigs.RAST.CDS.737, ERR2221340.contigs.RAST.CDS.2, ERR2221340.contigs.RAST.CDS.1044, ERR2221340.contigs.RAST.CDS.1134, ERR2221340.contigs.RAST.CDS.1138, ERR2221340.contigs.RAST.CDS.1135, ERR2221340.contigs.RAST.CDS.1136, ERR2221340.contigs.RAST.CDS.38, ERR2221340.contigs.RAST.CDS.344, ERR2221340.contigs.RAST.CDS.509, ERR2221340.contigs.RAST.CDS.1273, ERR2221340.contigs.RAST.CDS.778, ERR2221340.contigs.RAST.CDS.1140, ERR2221340.contigs.RAST.CDS.1502, ERR2221340.contigs.RAST.CDS.1503, ERR2221340.contigs.RAST.CDS.1494, ERR2221340.contigs.RAST.CDS.1141, ERR2221340.contigs.RAST.CDS.1911, ERR2221340.contigs.RAST.CDS.1436, ERR2221340.contigs.RAST.CDS.1545, ERR2221340.contigs.RAST.CDS.169, ERR2221340.contigs.RAST.CDS.1542, ERR2221340.contigs.RAST.CDS.1543, ERR2221340.contigs.RAST.CDS.1530, ERR2221340.contigs.RAST.CDS.1066, ERR2221340.contigs.RAST.CDS.1244, ERR2221340.contigs.RAST.CDS.1243, ERR2221340.contigs.RAST.CDS.1245, ERR2221340.contigs.RAST.CDS.1628, ERR2221340.contigs.RAST.CDS.996, ERR2221340.contigs.RAST.CDS.1611, ERR2221340.contigs.RAST.CDS.2073, ERR2221340.contigs.RAST.CDS.2072, ERR2221340.contigs.RAST.CDS.583, ERR2221340.contigs.RAST.CDS.1297, ERR2221340.contigs.RAST.CDS.16, ERR2221340.contigs.RAST.CDS.676, ERR2221340.contigs.RAST.CDS.677, ERR2221340.contigs.RAST.CDS.1539, ERR2221340.contigs.RAST.CDS.15, ERR2221340.contigs.RAST.CDS.17, ERR2221340.contigs.RAST.CDS.675, ERR2221340.contigs.RAST.CDS.777, ERR2221340.contigs.RAST.CDS.126, ERR2221340.contigs.RAST.CDS.124, ERR2221340.contigs.RAST.CDS.2212, ERR2221340.contigs.RAST.CDS.992, ERR2221340.contigs.RAST.CDS.1371, ERR2221340.contigs.RAST.CDS.1440, ERR2221340.contigs.RAST.CDS.986, ERR2221340.contigs.RAST.CDS.2059, ERR2221340.contigs.RAST.CDS.1477, ERR2221340.contigs.RAST.CDS.1478, ERR2221340.contigs.RAST.CDS.1479, ERR2221340.contigs.RAST.CDS.1480, ERR2221340.contigs.RAST.CDS.976, ERR2221340.contigs.RAST.CDS.161, ERR2221340.contigs.RAST.CDS.162, ERR2221340.contigs.RAST.CDS.163, ERR2221340.contigs.RAST.CDS.1493, ERR2221340.contigs.RAST.CDS.160, ERR2221340.contigs.RAST.CDS.1359, ERR2221340.contigs.RAST.CDS.1360, ERR2221340.contigs.RAST.CDS.1288, ERR2221340.contigs.RAST.CDS.1674, ERR2221340.contigs.RAST.CDS.552, ERR2221340.contigs.RAST.CDS.141, ERR2221340.contigs.RAST.CDS.556, ERR2221340.contigs.RAST.CDS.143, ERR2221340.contigs.RAST.CDS.551, ERR2221340.contigs.RAST.CDS.553, ERR2221340.contigs.RAST.CDS.592, ERR2221340.contigs.RAST.CDS.1756, ERR2221340.contigs.RAST.CDS.2115, ERR2221340.contigs.RAST.CDS.1201, ERR2221340.contigs.RAST.CDS.757